Clusters of the STRING functional association network
Organism: Oryza glaberrima
Each line gives the genes, then the name.

I1NM53_ORYGL, I1NM61_ORYGL, I1NM63_ORYGL, I1NM64_ORYGL, I1NM65_ORYGL, I1NNP7_ORYGL, I1NS15_ORYGL, I1NUH6_ORYGL, I1NXN2_ORYGL, I1P309_ORYGL, I1P413_ORYGL, I1P414_ORYGL, I1P4L1_ORYGL, I1P5V7_ORYGL, I1P702_ORYGL, I1PBD1_ORYGL, I1PCQ3_ORYGL, I1PD25_ORYGL, I1PEF1_ORYGL, I1PEF2_ORYGL, I1PGD1_ORYGL, I1PIF2_ORYGL, G21, I1PMX4_ORYGL, I1PNX7_ORYGL, I1PP12_ORYGL, I1PPW6_ORYGL, I1PPW7_ORYGL, I1PTJ5_ORYGL, I1PTX6_ORYGL, I1Q2C1_ORYGL, I1Q3E4_ORYGL, I1Q6W4_ORYGL, I1Q8N4_ORYGL, I1Q9M7_ORYGL, I1QBV7_ORYGL, I1QFN0_ORYGL, I1QG25_ORYGL, I1QNX7_ORYGL, I1QR54_ORYGL, I1QRM3_ORYGL, I1QUY5_ORYGL, I1R8F9_ORYGL -> Post-transcriptional gene silencing by RNA, and Translin family
I1NM53_ORYGL, I1NM61_ORYGL, I1NM64_ORYGL, I1NNP7_ORYGL, I1NS15_ORYGL, I1NUH6_ORYGL, I1NXN2_ORYGL, I1P309_ORYGL, I1P413_ORYGL, I1P414_ORYGL, I1P4L1_ORYGL, I1P5V7_ORYGL, I1P702_ORYGL, I1PBD1_ORYGL, I1PCQ3_ORYGL, I1PD25_ORYGL, I1PEF1_ORYGL, I1PEF2_ORYGL, I1PGD1_ORYGL, I1PIF2_ORYGL, G21, I1PMX4_ORYGL, I1PNX7_ORYGL, I1PP12_ORYGL, I1PPW6_ORYGL, I1PPW7_ORYGL, I1PTX6_ORYGL, I1Q2C1_ORYGL, I1Q3E4_ORYGL, I1Q9M7_ORYGL, I1QFN0_ORYGL, I1QG25_ORYGL, I1QNX7_ORYGL, I1QR54_ORYGL, I1QRM3_ORYGL, I1QUY5_ORYGL, I1R8F9_ORYGL -> PAZ domain superfamily, and siRNA processing
I1NM53_ORYGL, I1NM61_ORYGL, I1NNP7_ORYGL, I1NS15_ORYGL, I1NUH6_ORYGL, I1NXN2_ORYGL, I1P413_ORYGL, I1P414_ORYGL, I1P4L1_ORYGL, I1P5V7_ORYGL, I1P702_ORYGL, I1PBD1_ORYGL, I1PCQ3_ORYGL, I1PD25_ORYGL, I1PEF1_ORYGL, I1PEF2_ORYGL, I1PGD1_ORYGL, I1PIF2_ORYGL, G21, I1PMX4_ORYGL, I1PP12_ORYGL, I1PPW6_ORYGL, I1PPW7_ORYGL, I1PTX6_ORYGL, I1Q3E4_ORYGL, I1Q9M7_ORYGL, I1QFN0_ORYGL, I1QG25_ORYGL, I1QNX7_ORYGL, I1QR54_ORYGL, I1QRM3_ORYGL, I1QUY5_ORYGL -> PAZ domain superfamily, and siRNA processing
I1NNP7_ORYGL, I1P413_ORYGL, I1P414_ORYGL, I1P4L1_ORYGL, I1P5V7_ORYGL, I1P702_ORYGL, I1PCQ3_ORYGL, I1PMX4_ORYGL, I1PP12_ORYGL, I1Q9M7_ORYGL, I1QFN0_ORYGL, I1QG25_ORYGL, I1QR54_ORYGL, I1QRM3_ORYGL -> siRNA processing, and Argonaute-like, PIWI domain
I1P413_ORYGL, I1P414_ORYGL, I1PP12_ORYGL, I1QG25_ORYGL, I1QR54_ORYGL -> siRNA-mediated gene silencing, and Positive regulation of post-transcriptional gene silencing
I1P5V7_ORYGL, I1P702_ORYGL, I1PCQ3_ORYGL, I1PMX4_ORYGL, I1QRM3_ORYGL -> lsiRNA processing, and AtDRB-like, first double-stranded RNA binding domain, plant
I1NM53_ORYGL, I1NM61_ORYGL, I1NUH6_ORYGL, I1NXN2_ORYGL, I1PBD1_ORYGL, I1PD25_ORYGL, I1PEF2_ORYGL, I1PGD1_ORYGL, I1PIF2_ORYGL, G21, I1PPW6_ORYGL, I1QUY5_ORYGL -> PAZ domain superfamily, and Translin family
I1NM53_ORYGL, I1NXN2_ORYGL, I1PBD1_ORYGL, I1PD25_ORYGL, I1PGD1_ORYGL, I1PPW6_ORYGL, I1QUY5_ORYGL -> Translin family, and PAZ domain superfamily
I1P0U5_ORYGL, I1P7T4_ORYGL, I1PKV4_ORYGL, I1PKV9_ORYGL, I1Q8A4_ORYGL -> RNA-induced silencing complex, nuclease component Tudor-SN, and AAA domain
I1NPP7_ORYGL, I1PM17_ORYGL, I1Q2B5_ORYGL, I1QKQ9_ORYGL, I1R0L1_ORYGL -> ERI-1-like, DEDDh 3-5 exonuclease domain, and RNA-directed RNA polymerase
I1NJG3_ORYGL, I1NM54_ORYGL, I1NMH1_ORYGL, I1NWY5_ORYGL, I1NYQ9_ORYGL, I1P0L2_ORYGL, I1P3M3_ORYGL, I1P5N7_ORYGL, I1P830_ORYGL, I1PCB1_ORYGL, I1PJC2_ORYGL, I1PMY3_ORYGL, I1QC09_ORYGL, I1QCW5_ORYGL, I1R8L6_ORYGL, I1R8L7_ORYGL -> Mixed, incl. Ras GTPase-activating protein-binding protein, and Clustered mitochondria
I1NMH1_ORYGL, I1NWY5_ORYGL, I1P0L2_ORYGL, I1P3M3_ORYGL, I1P830_ORYGL, I1PCB1_ORYGL, I1PJC2_ORYGL, I1PMY3_ORYGL, I1QC09_ORYGL, I1QCW5_ORYGL -> Ras GTPase-activating protein-binding protein, and Tetratricopeptide repeat
I1NWY5_ORYGL, I1P0L2_ORYGL, I1PCB1_ORYGL, I1PJC2_ORYGL, I1QCW5_ORYGL -> Ras GTPase-activating protein-binding protein, and Pumilio-like repeats
I1NQJ4_ORYGL, I1P7M6_ORYGL, I1P8T0_ORYGL, I1PB36_ORYGL, I1PB39_ORYGL, I1PG67_ORYGL, I1PNQ8_ORYGL, I1PPH2_ORYGL, I1PZA3_ORYGL, I1PZA6_ORYGL, I1Q2R4_ORYGL, I1Q4V6_ORYGL, I1QD80_ORYGL, I1QFI8_ORYGL, I1QQ73_ORYGL, I1QS99_ORYGL, I1QUI5_ORYGL, I1QUY7_ORYGL, I1QX74_ORYGL, I1R0N8_ORYGL, I1R129_ORYGL, I1R139_ORYGL, I1R1G6_ORYGL, I1R3F5_ORYGL, I1R5K9_ORYGL -> Mixed, incl. TRAMP complex, and Macro domain
I1NQJ4_ORYGL, I1P7M6_ORYGL, I1P8T0_ORYGL, I1PB39_ORYGL, I1PG67_ORYGL, I1PNQ8_ORYGL, I1PPH2_ORYGL, I1Q4V6_ORYGL, I1QD80_ORYGL, I1QFI8_ORYGL, I1QS99_ORYGL, I1QUI5_ORYGL, I1QUY7_ORYGL, I1QX74_ORYGL, I1R0N8_ORYGL, I1R129_ORYGL, I1R139_ORYGL, I1R3F5_ORYGL, I1R5K9_ORYGL -> TRAMP complex, and Macro domain
I1NQJ4_ORYGL, I1P8T0_ORYGL, I1PB39_ORYGL, I1PG67_ORYGL, I1PNQ8_ORYGL, I1PPH2_ORYGL, I1QD80_ORYGL, I1QS99_ORYGL, I1QUI5_ORYGL, I1R0N8_ORYGL, I1R129_ORYGL, I1R139_ORYGL, I1R3F5_ORYGL, I1R5K9_ORYGL -> Mixed, incl. TRAMP complex, and Zinc knuckle CX2CX4HX4C
I1P7M6_ORYGL, I1Q4V6_ORYGL, I1QFI8_ORYGL, I1QUY7_ORYGL, I1QX74_ORYGL -> Macro domain
I1NJR4_ORYGL, I1PAA9_ORYGL, I1PL77_ORYGL, I1PPT0_ORYGL, I1QSW6_ORYGL -> Mixed, incl. Ethylene-responsive protein kinase Le-CTR1, and Rust resistance kinase Lr10
I1PB36_ORYGL, I1PZA3_ORYGL, I1PZA6_ORYGL, I1Q2R4_ORYGL, I1QQ73_ORYGL, I1R1G6_ORYGL -> tRNA splicing, via endonucleolytic cleavage and ligation
I1NY37_ORYGL, I1NZ60_ORYGL, I1P1S2_ORYGL, I1Q354_ORYGL, I1QD61_ORYGL, I1QD62_ORYGL, I1QHT7_ORYGL, I1QK86_ORYGL, I1QK87_ORYGL, I1QKB1_ORYGL, I1QPI9_ORYGL, I1QR77_ORYGL, I1R2B5_ORYGL -> Mixed, incl. Putative membrane protein insertion efficiency factor, and Nonaspanin (TM9SF)
I1NY37_ORYGL, I1P1S2_ORYGL, I1Q354_ORYGL, I1QD62_ORYGL, I1QK87_ORYGL -> Mixed, incl. Endomembrane protein 70, and Reverse transcriptase zinc-binding domain
I1NZ60_ORYGL, I1QD61_ORYGL, I1QHT7_ORYGL, I1QK86_ORYGL, I1QPI9_ORYGL -> Mixed, incl. Transposase, MuDR, N-terminal, and Putative membrane protein insertion efficiency factor
I1PC64_ORYGL, I1PFC2_ORYGL, I1PP72_ORYGL, I1Q2V9_ORYGL, I1QTW5_ORYGL -> Mixed, incl. CorA-like Mg2+ transporter protein, and Pollen allergen Ole e 1 family
I1NLC3_ORYGL, I1NMJ5_ORYGL, I1NSM5_ORYGL, I1NSM6_ORYGL, I1NUA2_ORYGL, I1NUW4_ORYGL, I1NWV5_ORYGL, I1P119_ORYGL, I1P592_ORYGL, I1P8U6_ORYGL, I1P8W0_ORYGL, I1P9V4_ORYGL, I1PAV3_ORYGL, I1PAZ1_ORYGL, I1PEQ4_ORYGL, I1PES8_ORYGL, I1PHE3_ORYGL, I1PI33_ORYGL, I1PL27_ORYGL, I1PL51_ORYGL, I1PLL0_ORYGL, I1PM69_ORYGL, I1PM70_ORYGL, I1PM71_ORYGL, I1PM72_ORYGL, I1PMB1_ORYGL, I1PMB2_ORYGL, I1PMZ9_ORYGL, I1PN01_ORYGL, I1PN02_ORYGL, I1PN03_ORYGL, I1PUX4_ORYGL, I1PUX5_ORYGL, I1PUX9_ORYGL, I1Q1B4_ORYGL, I1Q1M6_ORYGL, I1Q6Y4_ORYGL, I1QCT0_ORYGL, I1QEY4_ORYGL, I1QEY5_ORYGL, I1QEY9_ORYGL, I1QHD9_ORYGL, I1QIC0_ORYGL, I1QK11_ORYGL, I1QK12_ORYGL, I1QP16_ORYGL, I1QQ10_ORYGL, I1QQC1_ORYGL, I1QQC2_ORYGL, I1QQC4_ORYGL, I1QQM5_ORYGL, I1QTD9_ORYGL, I1QXV7_ORYGL, I1QYA3_ORYGL, I1R249_ORYGL, I1R5X2_ORYGL, I1R6P0_ORYGL -> Glycoside hydrolase family 1, and UDP-galactosyltransferase activity
I1NLC3_ORYGL, I1NMJ5_ORYGL, I1NSM5_ORYGL, I1NSM6_ORYGL, I1NUA2_ORYGL, I1NUW4_ORYGL, I1P8U6_ORYGL, I1PAZ1_ORYGL, I1PEQ4_ORYGL, I1PHE3_ORYGL, I1PI33_ORYGL, I1PL27_ORYGL, I1PLL0_ORYGL, I1PM69_ORYGL, I1PM70_ORYGL, I1PM71_ORYGL, I1PMB1_ORYGL, I1PMB2_ORYGL, I1PMZ9_ORYGL, I1PN01_ORYGL, I1PN02_ORYGL, I1PN03_ORYGL, I1PUX4_ORYGL, I1PUX5_ORYGL, I1PUX9_ORYGL, I1Q1B4_ORYGL, I1Q1M6_ORYGL, I1Q6Y4_ORYGL, I1QCT0_ORYGL, I1QEY4_ORYGL, I1QEY5_ORYGL, I1QEY9_ORYGL, I1QK11_ORYGL, I1QQ10_ORYGL, I1QQC1_ORYGL, I1QQC2_ORYGL, I1QQC4_ORYGL, I1QQM5_ORYGL, I1QTD9_ORYGL, I1QYA3_ORYGL, I1R5X2_ORYGL, I1R6P0_ORYGL -> Glycoside hydrolase family 1, and Glycosyl hydrolases family 9, Asp/Glu active sites
I1NLC3_ORYGL, I1NMJ5_ORYGL, I1NUA2_ORYGL, I1NUW4_ORYGL, I1P8U6_ORYGL, I1PEQ4_ORYGL, I1PHE3_ORYGL, I1PI33_ORYGL, I1PL27_ORYGL, I1PLL0_ORYGL, I1PM69_ORYGL, I1PM70_ORYGL, I1PM71_ORYGL, I1PMZ9_ORYGL, I1PN01_ORYGL, I1PN02_ORYGL, I1PN03_ORYGL, I1PUX4_ORYGL, I1PUX5_ORYGL, I1PUX9_ORYGL, I1Q1B4_ORYGL, I1Q6Y4_ORYGL, I1QCT0_ORYGL, I1QEY4_ORYGL, I1QEY9_ORYGL, I1QK11_ORYGL, I1QQ10_ORYGL, I1QQC1_ORYGL, I1QQC2_ORYGL, I1QQC4_ORYGL, I1QQM5_ORYGL, I1QTD9_ORYGL, I1QYA3_ORYGL, I1R5X2_ORYGL, I1R6P0_ORYGL -> Glycoside hydrolase family 1, and Glycosyl hydrolases family 9, Asp/Glu active sites
I1NUA2_ORYGL, I1NUW4_ORYGL, I1PHE3_ORYGL, I1PL27_ORYGL, I1PLL0_ORYGL, I1PMZ9_ORYGL, I1PUX4_ORYGL, I1PUX9_ORYGL, I1Q6Y4_ORYGL, I1QCT0_ORYGL, I1QEY4_ORYGL, I1QEY9_ORYGL, I1QK11_ORYGL, I1QQC1_ORYGL, I1QQC2_ORYGL, I1QQC4_ORYGL, I1QYA3_ORYGL, I1R6P0_ORYGL -> Glycoside hydrolase family 1, and Glycoside hydrolase, family 32, active site
I1NUA2_ORYGL, I1NUW4_ORYGL, I1QEY4_ORYGL, I1QK11_ORYGL, I1QQC1_ORYGL -> Glycosyl hydrolases family 1, N-terminal conserved site
I1PLL0_ORYGL, I1PUX9_ORYGL, I1Q6Y4_ORYGL, I1QCT0_ORYGL, I1QQC2_ORYGL -> Cellobiose glucosidase activity, and Glycosyl hydrolase family 1
I1NMJ5_ORYGL, I1P8U6_ORYGL, I1PEQ4_ORYGL, I1PI33_ORYGL, I1PN01_ORYGL, I1PN02_ORYGL, I1PN03_ORYGL, I1Q1B4_ORYGL, I1QQM5_ORYGL, I1QTD9_ORYGL, I1R5X2_ORYGL -> Mixed, incl. Ether metabolic process, and Glycosyl hydrolases family 9, Asp/Glu active sites
I1NMJ5_ORYGL, I1P8U6_ORYGL, I1PEQ4_ORYGL, I1PI33_ORYGL, I1PN02_ORYGL, I1QTD9_ORYGL -> Mixed, incl. Cellobiose glucosidase activity, and Carbohydrate binding domain CBM49
I1NRP6_ORYGL, I1NXX6_ORYGL, I1P0B7_ORYGL, I1PPE0_ORYGL, I1PPM0_ORYGL, I1PQA3_ORYGL, I1PTQ3_ORYGL, I1PWU9_ORYGL, I1Q2Z7_ORYGL, I1Q3Q0_ORYGL, I1QMY7_ORYGL, I1QN65_ORYGL, I1QRG8_ORYGL, I1R1W5_ORYGL, I1R7U7_ORYGL, I1R7U8_ORYGL -> Mostly uncharacterized, incl. BRCA1-associated protein 2, and Alternative oxidase activity
I1NSM5_ORYGL, I1NSM6_ORYGL, I1PAZ1_ORYGL, I1PMB1_ORYGL, I1QEY5_ORYGL -> Glycosyl hydrolases family 1, N-terminal conserved site, and Ricin B-like lectins
I1NRP6_ORYGL, I1NXX6_ORYGL, I1P0B7_ORYGL, I1PPE0_ORYGL, I1PPM0_ORYGL, I1PQA3_ORYGL, I1Q3Q0_ORYGL, I1QMY7_ORYGL, I1QN65_ORYGL, I1R1W5_ORYGL, I1R7U8_ORYGL -> Mixed, incl. BRCA1-associated protein 2, and Alternative oxidase activity
I1P119_ORYGL, I1P592_ORYGL, I1P8W0_ORYGL, I1P9V4_ORYGL, I1PES8_ORYGL, I1PL51_ORYGL, I1QHD9_ORYGL, I1QP16_ORYGL, I1QXV7_ORYGL, I1R249_ORYGL -> UDP-galactosyltransferase activity
I1P592_ORYGL, I1P9V4_ORYGL, I1QP16_ORYGL, I1QXV7_ORYGL, I1R249_ORYGL -> Digalactosyldiacylglycerol synthase activity, and Diacylglycerol glucosyltransferase, N-terminal
I1NLC4_ORYGL, I1NS14_ORYGL, I1NWY3_ORYGL, I1NX49_ORYGL, I1P3Z0_ORYGL, I1P4U3_ORYGL, I1P903_ORYGL, I1PBP6_ORYGL, I1PF79_ORYGL, I1PFI1_ORYGL, I1PFI2_ORYGL, I1PFI3_ORYGL, I1PTC0_ORYGL, I1PW66_ORYGL, I1QB04_ORYGL, I1QE76_ORYGL, I1QGL7_ORYGL, I1QRM2_ORYGL -> Glycoside hydrolase, family 3, N-terminal, and Glycosyl hydrolases family 9, Asp/Glu active sites
I1NS14_ORYGL, I1NWY3_ORYGL, I1P3Z0_ORYGL, I1P4U3_ORYGL, I1P903_ORYGL, I1PF79_ORYGL, I1PFI1_ORYGL, I1PFI2_ORYGL, I1PFI3_ORYGL, I1PTC0_ORYGL, I1QE76_ORYGL, I1QGL7_ORYGL -> Glycoside hydrolase family 3 C-terminal domain, and Glycosyl hydrolases family 9, Asp/Glu active sites
I1P3Z0_ORYGL, I1PF79_ORYGL, I1PFI2_ORYGL, I1PFI3_ORYGL, I1PTC0_ORYGL -> Glycosyl hydrolases family 9, Asp/Glu active sites, and Glycoside hydrolase family 3 C-terminal domain
I1NRP6_ORYGL, I1NXX6_ORYGL, I1P0B7_ORYGL, I1PPE0_ORYGL, I1PQA3_ORYGL, I1QMY7_ORYGL -> Mixed, incl. BRCA1-associated protein 2, and Alternative oxidase activity
